MapMan bin: Phytohormone action > strigolactone > biosynthesis > carotenoid cleavage dioxygenase (CCD8)
Species: Prasinoderma coloniale
Database: MapMan bin assignment (PLAZA 5.0)
Identifier: 11.9.1.3
Parent bin: Phytohormone action > strigolactone > biosynthesis

Genes assigned to this bin (1):
- PRCOL_00003714
